Siroheme biosynthesis in Rhodotorula toruloides

Class: Porphyrin-containing compound metabolism. Proteins placed by automatic annotation (unreviewed entries).

Sub-pathway: sirohydrochlorin from precorrin-2
Step 1 of 1: precorrin-2 dehydrogenase (EC 1.3.1.76). Genes: FGENESH: predicted gene_4.57 (BN2166_0022810, A0A0K3CCZ5)
  precorrin-2 + NAD(+) = sirohydrochlorin + NADH + 2 H(+) [RHEA:15613]
